Organism: Olea europaea
Source: MapMan bin assignment (PLAZA 5.0)

Genes assigned to this bin (2):
- Oeu053426.1
- Oeu052276.1

MapMan bin: Vesicle trafficking > ER export trafficking > vesicle tethering > TRAPP-I tethering complex > component TRAPPC2/TRS20
Identifier: 22.1.3.1.2
Parent bin: Vesicle trafficking > ER export trafficking > vesicle tethering > TRAPP-I tethering complex
